L-phenylalanine degradation in Rubrimonas cliftonensis

Class: Amino-acid degradation. Proteins placed by automatic annotation (unreviewed entries).

Other members. Genes: SAMN05444370_12420 (A0A1H4FL96)
